Energy Metabolism in Lutibaculum baratangense AMV1
Subsystem of EMBL GEMs Lutibaculum baratangense AMV1, a genome-scale metabolic model of Lutibaculum baratangense AMV1. It holds 5 reactions and 3 genes.
The model file names no subsystems; reactions are grouped by the subsystem or pathway that their identifiers have in BiGG, VMH, KEGG or MetaCyc, so a group may be only a fragment of its pathway.

reaction | equation | compartment | EC | gene rule | PMID
FERIRDe: Quinon:iron(III) oxidoreductase | 2 Fe3+ [extracellular space] + Ubiquinol [cytosol] => 2 Fe2+ [extracellular space] + 2 H+ [extracellular space] + Ubiquinone [cytosol] | several | - | - | -
NADHDH: NADH dehydrogenase | 3 H+ [cytosol] + Nicotinamide adenine dinucleotide - reduced [cytosol] + Ubiquinone [cytosol] => Nicotinamide adenine dinucleotide [cytosol] + 2 H+ [extracellular space] + Ubiquinol [cytosol] | several | - | WP_023430643.1 or WP_023434006.1 | -
CYOO2pp: Cytochrome-c oxidase (2 protons translocated) periplasm | 4 H+ [cytosol] + 0.5 O2 [cytosol] + 2 Ferrocytochrome C [cytosol] => H2O [cytosol] + 2 H+ [periplasm] + 2 Ferricytochrome c [cytosol] | several | 1.9.3.1 | - | -
CYTBCYTC: Cytochrome b Cytochrome c electron transfer | Ferrocytochrome c C42H53FeN8O6S2 + Ferricytochrome c <=> Ferricytochrome b + Ferrocytochrome C | cytosol | - | WP_023433754.1 | -
CYTBMQOR2pp: Cytochrome b Menaquinone oxidoreductase | Menaquinol 8 [cytosol] + 2 Ferricytochrome b [cytosol] => Menaquinone 8 [cytosol] + 2 H+ [periplasm] + 2 Ferrocytochrome c C42H53FeN8O6S2 [cytosol] | several | - | - | -